Subunit: SRP54
Organism: Homo sapiens

Predicted complexes listed under this subunit:
- SRP54, NSUN4 [hu.MAP3]
- SRP19, SRP54, RWDD1 [hu.MAP]
- SRP54, FAM133B, SPOUT1 [hu.MAP3]
- SRP19, SRP9, SRP54 [hu.MAP2, hu.MAP3]
- SRP19, SRP9, SRP54, NEUROG2 [hu.MAP2]